TNKS: predicted functional interactions
Reactome functional interaction network. Organism: Homo sapiens.

- TNKS has a predicted functional interaction (classifier score) with POT1 (0.90), TERF2 (0.92), TINF2 (0.89), TNKS2 (0.91), XPO7 (0.90), ZNRD2 (0.88).